L-phenylalanine degradation in Malurus elegans

Class: Amino-acid degradation. Proteins placed by automatic annotation (unreviewed entries).

Sub-pathway: acetoacetate and fumarate from L-phenylalanine
Step 1 of 6: phenylalanine 4-monooxygenase (EC 1.14.16.1). Genes: Pah (MALELE_R07916, A0A7K6H1Q2)
  (6R)-L-erythro-5,6,7,8-tetrahydrobiopterin + L-phenylalanine + O2 = (4aS,6R)-4a-hydroxy-L-erythro-5,6,7,8-tetrahydrobiopterin + L-tyrosine [RHEA:20273]
Step 2 of 6: tyrosine transaminase (EC 2.6.1.5); aromatic-amino-acid transaminase (EC 2.6.1.57). Genes: Tat (MALELE_R01972, A0A7K6GUX2)
  L-tyrosine + 2-oxoglutarate = 3-(4-hydroxyphenyl)pyruvate + L-glutamate [RHEA:15093]
Step 4 of 6: homogentisate 1,2-dioxygenase (EC 1.13.11.5). Genes: Hgd (MALELE_R14022, A0A7K6GNJ1)
  homogentisate + O2 = 4-maleylacetoacetate + H(+) [RHEA:15449]
Step 5 of 6: maleylacetoacetate isomerase (EC 5.2.1.2); glutathione transferase (EC 2.5.1.18). Genes: Gstz1 (MALELE_R03480, A0A7K6GFS1)
  4-maleylacetoacetate = 4-fumarylacetoacetate [RHEA:14817]
  RX + glutathione = an S-substituted glutathione + a halide anion + H(+) [RHEA:16437]
Step 6 of 6: fumarylacetoacetase (EC 3.7.1.2). Genes: Fah (MALELE_R00646, A0A7K6GUF3)
  4-fumarylacetoacetate + H2O = acetoacetate + fumarate + H(+) [RHEA:10244]
